Organism: Cucumis melo. Proteins placed by automatic annotation (unreviewed entries).

Sub-pathway: protein N(6)-(lipoyl)lysine from octanoyl-[acyl-carrier-protein]
Step 2 of 2: lipoyl synthase (EC 2.8.1.8). Genes: LOC103488790 (A0A1S3BDA7), LOC103495529 (A0A1S4E162)
  [[Fe-S] cluster scaffold protein carrying a second [4Fe-4S](2+) cluster] + N(6)-octanoyl-L-lysyl-[protein] + 2 oxidized [2Fe-2S]-[ferredoxin] + 2 S-adenosyl-L-methionine + 4 H(+) = [[Fe-S] cluster scaffold protein] + N(6)-[(R)-dihydrolipoyl]-L-lysyl-[protein] + 4 Fe(3+) + 2 hydrogen sulfide + 2 5'-deoxyadenosine + 2 L-methionine + 2 reduced [2Fe-2S]-[ferredoxin] [RHEA:16585]

Not placed at a step:
Other members. Genes: LOC103492510 (A0A1S3BQW0), LOC103489357 (A0A1S4DWA5)

Pathway: protein lipoylation via endogenous pathway (protein modification) in Cucumis melo.
